Benzoate degradation in Mycobacterium simulans
Subsystem of 627089.4 (emmamglass/ProbioticsAndWomensHealth), a genome-scale metabolic model of Mycobacterium simulans. It holds 15 reactions and 47 genes.
The model file names no subsystems; reactions are grouped by the subsystem or pathway that their identifiers have in BiGG, VMH, KEGG or MetaCyc, so a group may be only a fragment of its pathway.
Gene identifiers with a prefix, such as ssan:NX02_14900, appear to be sequence matches in KEGG and can belong to other species.

- 2-Hydroxycyclohexane-1-carboxyl-CoA + NAD -> 2-Oxocyclohexane-1-carbonyl-CoA + NADH + H+ in the cytosol. rxn03864 (EC 1.1.1.-), encoded by ssan:NX02_14900 or srn:A4G23_05459 or cdn:BN940_15401 or mir:OCQ_27020 or mche:BB28_06810 or mkn:MKAN_09830 or sphd:HY78_26210.
- NADPH + H+ + Acetoacetyl-CoA <-> NADP + (S)-3-Hydroxybutyryl-CoA in the cytosol. (S)-3-Hydroxybutanoyl-CoA:NADP+ oxidoreductase (EC 1.1.1.157), encoded by mtu:Rv1715 or mmi:MMAR_0793.
- 4-Carboxymuconolactone + H+ -> CO2 + 3-oxoadipate-enol-lactone in the cytosol. 4-Carboxymuconolactone carboxy-lyase (EC 4.1.1.44), encoded by mhor:MSHOH_0917 or ntp:CRH09_21575 or pfe:PSF113_3452 or sal:Sala_2163 or mxe:MYXE_10750 or abas:ACPOL_2752 or mtf:TBFG_10786 or rpj:N234_32957 or amq:AMETH_1373.
- 3-oxoadipate-enol-lactone + H2O <-> 3-Oxoadipate + H+ in the cytosol. 4-Carboxymethylbut-3-en-4-olide enol-lactonohydrolase (EC 3.1.1.24), encoded by dein:DAAJ005_00560 or psec:CCOS191_3920 or sok:D0B54_03535 or pdx:Psed_5053 or bum:AXG89_06840 or hhy:Halhy_5648 or rpj:N234_32957 or salf:SMD44_04810 or hdl:HALDL1_12380.
- 2-Hydroxymuconic semialdehyde + H2O -> Formate + H+ + Oxopent-4-enoate in the cytosol. 2-Hydroxymuconate-Semialdehyde Formylhydrolase (EC 3.7.1.9), encoded by mid:MIP_01280 or hch:HCH_03715.
- 4-Carboxymuconolactone -> 3-Carboxy-cis,cis-muconate + H+ in the cytosol. 2-Carboxy-2,5-dihydro-5-oxofuran-2-acetate lyase (decyclizing) (EC 5.5.1.2), encoded by mkn:MKAN_25815.
- NAD + Pimeloyl-CoA <-> 6-Carboxyhex-2-enoyl-CoA + NADH + H+ in the cytosol. pimeloyl-CoA:NAD+ oxidoreductase (EC 1.3.1.62), encoded by reh:H16_B0372 or adn:Alide_3276 or rme:Rmet_5530.
- Hexahydrobenzoic acid + ATP + CoA -> Cyclohexane-1-carboxyl-CoA + PPi + AMP + H+ in the cytosol. rxn03896 (EC 6.2.1.-), encoded by mnv:MNVI_17840 or paut:Pdca_29220.
- 3-Hydroxypimelyl-CoA + NAD <-> 3-Ketopimelyl-CoA + NADH + H+ in the cytosol. 3-hydroxypimeloyl-CoA:NAD+ oxidoreductase (EC 1.1.1.259), encoded by cbw:RR42_s3042 or mhad:B586_05760.
- 3-Ketopimelyl-CoA + CoA <-> Glutaryl-CoA + Acetyl-CoA in the cytosol. dicarboxylate 3oxoacyl-coa thiolase (c7:0) (EC 2.3.1.-), encoded by mchi:AN480_21285 or mpa:MAP_2646c or mkn:MKAN_09965 or mit:OCO_07240 or mcz:BN45_51178.
- 2,3-Dihydroxybenzoate + H+ -> CO2 + Catechol in the cytosol. 2,3-Dihydroxybenzoate carboxy-lyase (EC 4.1.1.46), encoded by bue:BRPE67_DCDS08130.
- Parapyruvate <-> 2 Pyruvate in the cytosol. 4-Hydroxy-4-Methyl-2-Oxoglutarate Pyruvate-Lyase (Pyruvate-Forming) (EC 4.1.3.17), encoded by cti:RALTA_B1945.
- 4-Carboxy-4-hydroxy-2-oxoadipate <-> Pyruvate + Oxaloacetate in the cytosol. 4-Carboxy-4-Hydroxy-2-Oxoadipate Oxaloacetate-Lyase (Pyruvate-Forming) (EC 4.1.3.17), encoded by cti:RALTA_B1945.
- O2 + Protocatechuate -> 3-Carboxy-cis,cis-muconate + 2 H+ in the cytosol. Protocatechuate:oxygen 3,4-oxidoreductase (decyclizing) (EC 1.13.11.3), encoded by mid:MIP_05033 or mkn:MKAN_25810.
- 4-Carboxy-4-hydroxy-2-oxoadipate <-> 4-Oxalomesaconate + H2O in the cytosol. 2-Hydroxy-4-oxobutane-1,2,4-tricarboxylate 2,3-hydro-lyase (EC 4.2.1.83), encoded by hee:hmeg3_19350 or gct:GC56T3_2841.